AGORA2 Gemmiger formicilis ERR2221191: Propanoate metabolism
Organism: Gemmiger formicilis ERR2221191
4 reactions and 4 genes.
Reactions are grouped by the subsystem they have in other AGORA2 strains.

reaction | equation | compartment | EC | gene rule | PMID
AACOAT: Acetoacetyl Coenzyme A:Acetate Coa-Transferase | Acetoacetate + ATP + CoA → Acetoacetyl-CoA + AMP + Diphosphate | cytoplasm | 6.2.1.16 | unknown gene and ERR2221191.contigs.RAST.CDS.2309 | -
OBTFL: 2-Oxobutanoate formate lyase | 2-Oxobutanoate + CoA → Formate + Propanoyl-CoA | cytoplasm | 2.3.1.54 | ERR2221191.contigs.RAST.CDS.2589 | -
PTA2: Phosphate acetyltransferase | phosphate + Propanoyl-CoA → CoA + Propanoyl phosphate | cytoplasm | 2.3.1.8 | ERR2221191.contigs.RAST.CDS.3096 | -
PPAKr: Propionate kinase | ADP + Propanoyl phosphate ⇌ ATP + Propionate | cytoplasm | 2.7.2.1 | ERR2221191.contigs.RAST.CDS.2161 | -

Genes: ERR2221191.contigs.RAST.CDS.2309, ERR2221191.contigs.RAST.CDS.2589, ERR2221191.contigs.RAST.CDS.2161, ERR2221191.contigs.RAST.CDS.3096